Purine biosynthesis in Blastomonas RAC04

Genome GCF_001713435.1 (Alphaproteobacteria); 17 of 20 orthologous groups present.

- PurF, Glutamine phosphoribosylpyrophosphate amidotransferase (COG0034; EC 2.4.2.14): BSY18_RS01950 (WP_054133276.1, 486 aa)
- PurD, Phosphoribosylamine-glycine ligase (COG0151; EC 6.3.4.13): BSY18_RS02585 (WP_069049551.1, 422 aa)
- PurN, Folate-dependent phosphoribosylglycinamide formyltransferase (COG0299; EC 2.1.2.2): BSY18_RS04375 (WP_069049776.1, 320 aa)
- PurU, Formyltetrahydrofolate hydrolase (COG0788; EC 3.5.1.10): BSY18_RS09045 (WP_069050373.1, 286 aa)
- PurL1, Phosphoribosylformylglycinamidine (FGAM) synthase, synthetase domain (COG0046; EC 6.3.5.3): BSY18_RS11210 (WP_069050649.1, 741 aa)
- PurL2, Phosphoribosylformylglycinamidine (FGAM) synthase, glutamine amidotransferase domain (COG0047; EC 6.3.5.3): BSY18_RS01225 (WP_054133452.1, 224 aa)
- PurS, Phosphoribosylformylglycinamidine (FGAM) synthase, PurS subunit (COG1828; EC 6.3.5.3): BSY18_RS01230 (WP_054133451.1, 76 aa)
- PurM, Phosphoribosylaminoimidazole (AIR) synthetase (COG0150; EC 6.3.3.1): BSY18_RS04380 (WP_069049777.1, 371 aa)
- PurK, Phosphoribosylaminoimidazole carboxylase (NCAIR synthetase) (COG0026; EC 6.3.4.18): BSY18_RS07810 (WP_069050221.1, 364 aa)
- PurE, Phosphoribosylcarboxyaminoimidazole (NCAIR) mutase (COG0041; EC 5.4.99.18): BSY18_RS07805 (WP_069050220.1, 151 aa)
- PurC, Phosphoribosylaminoimidazole-succinocarboxamide (SAICAR) synthase (COG0152; EC 6.3.2.6): BSY18_RS01240 (WP_054133449.1, 259 aa)
- PurB, Adenylosuccinate lyase (COG0015; EC 4.3.2.2): BSY18_RS17325 (WP_069051315.1, 436 aa)
- PurH, Phosphoribosylaminoimidazolecarboxamide formyltransferase (AICAR transformylase) (COG0138; EC 2.1.2.3): BSY18_RS02865 (WP_069049590.1, 529 aa)
- PurA, Adenylosuccinate synthase (COG0104; EC 6.3.4.4): BSY18_RS05315 (WP_069049905.1, 429 aa)
- GuaB, IMP dehydrogenase/GMP reductase (COG0516; EC 1.1.1.205): BSY18_RS08790 (WP_054134710.1, 485 aa)
- GuaA1, GMP synthase, glutamine amidotransferase domain (COG0518; EC 6.3.5.2): BSY18_RS06305 (WP_069050024.1, 521 aa)
- GuaA2, GMP synthase, PP-ATPase domain/subunit (COG0519; EC 6.3.5.2): BSY18_RS06305 (WP_069050024.1, 521 aa)
Not found in this genome: PurT (COG0027), PurP (COG1759), PurO (COG3363)
